Thymidylate biosynthesis in Roseinatronobacter S2

Genome GCF_029581395.1 (Alphaproteobacteria); 4 of 7 orthologous groups present.

- Dcd, dCTP deaminase (COG0717; EC 3.5.4.13): P8S53_RS11955 (WP_277804194.1, 361 aa)
  dCTP + H2O + H(+) = dUTP + NH4(+)
- Dut, dUTP pyrophosphatase (dUTPase) (COG0756; EC 3.6.1.23): P8S53_RS10495 (WP_277803919.1, 155 aa)
  dUTP + H2O = dUMP + diphosphate + H(+)
- ThyA, Thymidylate synthase (COG0207; EC 2.1.1.45): P8S53_RS12980 (WP_277804391.1, 259 aa)
  dUMP + (6R)-5,10-methylene-5,6,7,8-tetrahydrofolate = 7,8-dihydrofolate + dTMP
- Tmk, Thymidylate kinase (COG0125; EC 2.7.4.9): P8S53_RS13650 (WP_277804517.1, 214 aa)
  dTMP + ATP = dTDP + ADP
Not found in this genome: NrdD (COG1328), Dut2 (COG4508), ThyX (COG1351)
